Organism: Abiotrophia defectiva FDAARGOS 785, genome GCF_013267415.1 (Bacilli); 2 of 11 orthologous groups of one pathway present.

- IlvE, Branched-chain amino acid aminotransferase (COG0115; EC 2.6.1.42): FOC79_RS01665 (WP_023391101.1, 343 aa)
  L-leucine + 2-oxoglutarate = 4-methyl-2-oxopentanoate + L-glutamate
- AspB, Alanine aminotransferase (COG0436; EC 2.6.1.2): FOC79_RS02290 (WP_035363957.1, 397 aa), FOC79_RS03940 (WP_023391575.1, 388 aa), FOC79_RS04900 (WP_023392237.1, 394 aa)
  L-alanine + 2-oxoglutarate = pyruvate + L-glutamate
Not found in this genome: IlvA (COG1171), IlvB (COG0028), IlvH (COG0440), IlvC (COG0059), IlvD (COG0129), LeuA (COG0119), LeuC (COG0065), LeuD (COG0066), TyrB (COG1448)

Pathway or system: Isoleucine, leucine, valine biosynthesis.
